Organism: Lactobacillus johnsonii N6.2. Proteins placed by automatic annotation (unreviewed entries).

Sub-pathway: D-ribose 5-phosphate from beta-D-ribopyranose
Step 1 of 2: D-ribose pyranase (EC 5.4.99.62). Genes: rbsD (T285_04705, A0A7D9N6K2)
  beta-D-ribopyranose = beta-D-ribofuranose [RHEA:25432]
Step 2 of 2: ribokinase (EC 2.7.1.15). Genes: rbsK (T285_03130, A0A7D9N5M7)
  D-ribose + ATP = D-ribose 5-phosphate + ADP + H(+) [RHEA:13697]

Pathway: D-ribose degradation (carbohydrate metabolism) in Lactobacillus johnsonii N6.2.
